A KEGG organism pathway
Organism: Scophthalmus maximus (turbot) (Eukaryotes > Animals > Fishes > other Teleostei)
Derived from the reference map by orthology, which does not show that the pathway is active here.

[Reactions]
  Sulfate <=> Adenylyl sulfate. ATP + Sulfate <=> Diphosphate + Adenylyl sulfate (R00529, EC 2.7.7.4). Catalysed by 3'-phosphoadenosine 5'-phosphosulfate synthase: 118284050, papss1 (118311859).
  Adenylyl sulfate => 3'-Phosphoadenylyl sulfate. ATP + Adenylyl sulfate <=> ADP + 3'-Phosphoadenylyl sulfate (R00509, EC 2.7.1.25). Catalysed by 3'-phosphoadenosine 5'-phosphosulfate synthase: 118284050, papss1.
  3'-Phosphoadenylyl sulfate => Adenylyl sulfate. 3'-Phosphoadenylyl sulfate + H2O <=> Adenylyl sulfate + Orthophosphate (R00508, EC 3.1.3.7). Catalysed by 3'(2'), 5'-bisphosphate nucleotidase: bpnt1 (118289819); Golgi-resident PAP phosphatase: bpnt2 (118310490).
  Sulfite => Sulfate. Sulfite + Oxygen + H2O <=> Sulfate + Hydrogen peroxide (R00533, EC 1.8.3.1). Catalysed by sulfite oxidase: suox (118310004).
  Hydrogen sulfide => S-Sulfanylglutathione. Hydrogen sulfide + Glutathione + Quinone <=> S-Sulfanylglutathione + Hydroquinone (R11929, EC 1.8.5.8). Catalysed by eukaryotic sulfide quinone oxidoreductase: sqor (118314723).
  S-Sulfanylglutathione => Sulfite. S-Sulfanylglutathione + Oxygen + H2O <=> Glutathione + Sulfite (R08678, EC 1.13.11.18). Catalysed by sulfur dioxygenase: ethe1 (118311429).
  Methanethiol => Hydrogen sulfide. Methanethiol + Oxygen + H2O <=> Hydrogen sulfide + Formaldehyde + Hydrogen peroxide (R01851, EC 1.8.3.4). Catalysed by methanethiol oxidase: selenbp1 (118284876).
  Thiosulfate => Sulfite. Thiosulfate + Cyanide ion <=> Sulfite + Thiocyanate (R01931, EC 2.8.1.1). Catalysed by thiosulfate/3-mercaptopyruvate sulfurtransferase: 118288773, 118288774, 118312016.

This pathway is Sulfur metabolism - Scophthalmus maximus (turbot).
KEGG pathway smau00920
Class: Metabolism > Energy metabolism
